Oxidative phosphorylation in Novosphingobium mathurense

Class: Energy metabolism. Proteins placed by automatic annotation (unreviewed entries).

Member: cytochrome-c oxidase (EC 7.1.1.9). Genes: SAMN06295987_106117 (A0A1U6IG13), SAMN06295987_11097 (A0A1U6IPW6)
  4 Fe(II)-[cytochrome c] + O2 + 8 H(+)(in) = 4 Fe(III)-[cytochrome c] + 2 H2O + 4 H(+)(out) [RHEA:11436]
Other members. Genes: SAMN06295987_11094 (A0A1U6IPL8)
